A KEGG organism pathway
Organism: Lepidochelys kempii (Atlantic ridley) (Eukaryotes > Animals > Reptiles > Testudines)
Genes are placed on KEGG's reference pathway by orthology. The organism may not use every step.
Only part of this genome's gene assignments is listed here.

Reaction sequence 1 (genes listed for only part of it):
(1) L-Methionine => S-Adenosyl-L-methionine. Orthophosphate + Diphosphate + S-Adenosyl-L-methionine <=> ATP + L-Methionine + H2O (R00177, EC 2.5.1.6). Catalysed by S-adenosylmethionine synthetase: MAT2A (140903611), MAT1A (140914726), MAT2B (140915732).
(2) S-Adenosyl-L-methionine => S-Adenosylmethioninamine. S-Adenosyl-L-methionine + H+ <=> S-Adenosylmethioninamine + CO2 (R00178, EC 4.1.1.50). Catalysed by S-adenosylmethionine decarboxylase: AMD1 (140908931).
(3) S-Adenosylmethioninamine => 5'-Methylthioadenosine. Reaction R01920.
(4) 5'-Methylthioadenosine => 5-Methylthio-D-ribose. Reaction R01401.
(5) 5-Methylthio-D-ribose => S-Methyl-5-thio-D-ribose 1-phosphate. Reaction R04143.
- Alternative to steps 4-5: 5'-Methylthioadenosine => S-Methyl-5-thio-D-ribose 1-phosphate. 5'-Methylthioadenosine + Orthophosphate <=> Adenine + S-Methyl-5-thio-D-ribose 1-phosphate (R01402, EC 2.4.2.28). Catalysed by 5'-methylthioadenosine phosphorylase: MTAP (140911761).
(6) S-Methyl-5-thio-D-ribose 1-phosphate <=> S-Methyl-5-thio-D-ribulose 1-phosphate (R04420, EC 5.3.1.23). Catalysed by methylthioribose-1-phosphate isomerase: MRI1 (140900717).
(7) S-Methyl-5-thio-D-ribulose 1-phosphate => 2,3-Diketo-5-methylthiopentyl-1-phosphate. S-Methyl-5-thio-D-ribulose 1-phosphate <=> 2,3-Diketo-5-methylthiopentyl-1-phosphate + H2O (R07392, EC 4.2.1.109). Catalysed by methylthioribulose-1-phosphate dehydratase: APIP (140912828).
(8) 2,3-Diketo-5-methylthiopentyl-1-phosphate => 2-Hydroxy-3-keto-5-methylthiopentenyl-1-phosphate. Reaction R07393.
(9) 2-Hydroxy-3-keto-5-methylthiopentenyl-1-phosphate => 1,2-Dihydroxy-5-(methylthio)pent-1-en-3-one. Reaction R07394.
- Alternative to steps 8-9: 2,3-Diketo-5-methylthiopentyl-1-phosphate => 1,2-Dihydroxy-5-(methylthio)pent-1-en-3-one. 2,3-Diketo-5-methylthiopentyl-1-phosphate + H2O <=> 1,2-Dihydroxy-5-(methylthio)pent-1-en-3-one + Orthophosphate (R07395, EC 3.1.3.77). Catalysed by enolase-phosphatase E1: ENOPH1 (140910173).
(10) 1,2-Dihydroxy-5-(methylthio)pent-1-en-3-one => 4-Methylthio-2-oxobutanoic acid. 1,2-Dihydroxy-5-(methylthio)pent-1-en-3-one + Oxygen <=> 4-Methylthio-2-oxobutanoic acid + Formate (R07364, EC 1.13.11.54). Catalysed by 1,2-dihydroxy-3-keto-5-methylthiopentene dioxygenase: ADI1 (140908620).
(11) 4-Methylthio-2-oxobutanoic acid => L-Methionine. 4-Methylthio-2-oxobutanoic acid + L-Glutamate <=> L-Methionine + 2-Oxoglutarate (R07396, EC 2.6.1.5). Catalysed by tyrosine aminotransferase: TAT (140896483).

Reaction sequence 2 (genes listed for only part of it):
(1) L-Methionine => S-Adenosyl-L-methionine. Reaction R00177 (MAT2A, MAT1A, MAT2B), as in step 1 of reaction sequence 1.
(2) S-Adenosyl-L-methionine => S-Adenosyl-L-homocysteine. S-Adenosyl-L-methionine + DNA cytosine <=> S-Adenosyl-L-homocysteine + 5-Methylcytosine in DNA (R04858, EC 2.1.1.37). Catalysed by DNA (cytosine-5)-methyltransferase 1: DNMT1 (140900961); DNA (cytosine-5)-methyltransferase 3: DNMT3A (140908417).
(3) S-Adenosyl-L-homocysteine => L-Homocysteine. S-Adenosyl-L-homocysteine + H2O <=> Adenosine + L-Homocysteine (R00192, EC 3.13.2.1). Catalysed by adenosylhomocysteinase: AHCY (140897351), AHCYL1 (140901416), AHCYL2 (140905497).
(4) L-Serine + L-Homocysteine => L-Cystathionine. Reaction R01290.

Further reactions:
- L-Cystathionine => L-Homocysteine. L-Cystathionine + H2O <=> L-Homocysteine + Ammonia + Pyruvate (R01286, EC 4.4.1.13). Catalysed by kynurenine---oxoglutarate transaminase / cysteine-S-conjugate beta-lyase / glutamine---phenylpyruvate transaminase: KYAT1 (140899232), KYAT3 (140916099).
- L-Homocysteine => L-Methionine. 5-Methyltetrahydrofolate + L-Homocysteine <=> Tetrahydrofolate + L-Methionine (R00946, EC 2.1.1.13). Catalysed by 5-methyltetrahydrofolate--homocysteine methyltransferase: MTR (140909277).
- 4-Methylthio-2-oxobutanoic acid => L-Methionine. L-Methionine + H2O + Oxygen <=> 4-Methylthio-2-oxobutanoic acid + Ammonia + Hydrogen peroxide (R00648, EC 1.4.3.2). Catalysed by L-amino-acid oxidase: 140897826.
- S-Adenosyl-L-methionine => S-Adenosyl-L-homocysteine. S-Adenosyl-L-methionine + Glycine <=> S-Adenosyl-L-homocysteine + Sarcosine (R00367, EC 2.1.1.20). Catalysed by glycine N-methyltransferase: GNMT (140909783).
- S-Adenosylmethioninamine => 5'-Methylthioadenosine. S-Adenosylmethioninamine + Spermidine <=> 5'-Methylthioadenosine + Spermine (R02869, EC 2.5.1.22). Catalysed by spermine synthase: SMS (140916148).
- 1,2-Dihydroxy-5-(methylthio)pent-1-en-3-one => 3-(Methylthio)propanoate. 1,2-Dihydroxy-5-(methylthio)pent-1-en-3-one + Oxygen <=> 3-(Methylthio)propanoate + Formate + CO (R07363, EC 1.13.11.53). Catalysed by 1,2-dihydroxy-3-keto-5-methylthiopentene dioxygenase: ADI1.
- L-Homocysteine => L-Methionine. Betaine + L-Homocysteine <=> N,N-Dimethylglycine + L-Methionine (R02821, EC 2.1.1.5). Catalysed by betaine-homocysteine S-methyltransferase: 140911333.
- 2-Oxobutanoate <=> (S)-2-Aminobutanoate. (S)-2-Aminobutanoate + 2-Oxoglutarate <=> 2-Oxobutanoate + L-Glutamate (R10991, EC 2.6.1.42). Catalysed by branched-chain amino acid aminotransferase: BCAT1 (140900705).
- (S)-2-Aminobutanoate => gamma-L-Glutamyl-L-2-aminobutyrate. ATP + L-Glutamate + (S)-2-Aminobutanoate <=> ADP + Orthophosphate + gamma-L-Glutamyl-L-2-aminobutyrate (R10993, EC 6.3.2.2). Catalysed by glutamate---cysteine ligase catalytic subunit: GCLC (140908662); glutamate---cysteine ligase regulatory subunit: GCLM (140916066).
- gamma-L-Glutamyl-L-2-aminobutyrate => Ophthalmate. ATP + gamma-L-Glutamyl-L-2-aminobutyrate + Glycine <=> ADP + Orthophosphate + Ophthalmate (R10994, EC 6.3.2.3). Catalysed by glutathione synthase: GSS (140897372).
- 2-Oxobutanoate <=> (S)-2-Aminobutanoate. L-Alanine + 2-Oxobutanoate <=> Pyruvate + (S)-2-Aminobutanoate (R10992, EC 2.6.1.44). Catalysed by alanine-glyoxylate transaminase / (R)-3-amino-2-methylpropionate-pyruvate transaminase: AGXT2 (140911201).
- L-Cysteine <=> Pyruvate. L-Cysteine + H2O <=> Hydrogen sulfide + Pyruvate + Ammonia (R00782, EC 4.4.1.13). Catalysed by kynurenine---oxoglutarate transaminase / cysteine-S-conjugate beta-lyase / glutamine---phenylpyruvate transaminase: KYAT1, KYAT3.
- L-Cysteine => 3-Sulfino-L-alanine. L-Cysteine + Oxygen <=> 3-Sulfino-L-alanine (R00893, EC 1.13.11.20). Catalysed by cysteine dioxygenase: CDO1 (140911525).
- 3-Sulfino-L-alanine => 3-Sulfinylpyruvate. 3-Sulfino-L-alanine + 2-Oxoglutarate <=> 3-Sulfinylpyruvate + L-Glutamate (R02619, EC 2.6.1.1). Catalysed by aspartate aminotransferase, cytoplasmic: GOT1L1 (140903445), GOT1 (140915127); aspartate aminotransferase, mitochondrial: GOT2 (140896076).
- L-Cysteine <=> Mercaptopyruvate. L-Cysteine + 2-Oxoglutarate <=> Mercaptopyruvate + L-Glutamate (R00895, EC 2.6.1.3). Catalysed by cysteine transaminase: CISD1 (140914856).
- Mercaptopyruvate => 3-Mercaptolactate. 3-Mercaptolactate + NAD+ <=> Mercaptopyruvate + NADH + H+ (R03104, EC 1.1.1.27). Catalysed by L-lactate dehydrogenase: LDHB (140900543), 140912628.
- Mercaptopyruvate => Pyruvate. Mercaptopyruvate + Thioredoxin <=> Hydrogen sulfide + Pyruvate + Thioredoxin disulfide (R03105, EC 2.8.1.2). Catalysed by thiosulfate/3-mercaptopyruvate sulfurtransferase: TST (140903686), MPST (140903708).
- L-Cysteine <=> Mercaptopyruvate. L-Cysteine + 2-Oxoglutarate <=> Mercaptopyruvate + Glutamate (R00896, EC 2.6.1.1). Catalysed by aspartate aminotransferase, cytoplasmic: GOT1L1, GOT1; aspartate aminotransferase, mitochondrial: GOT2.
- L-Cysteate <=> 3-Sulfopyruvate. L-Cysteate + 2-Oxoglutarate <=> 3-Sulfopyruvate + L-Glutamate (R02433, EC 2.6.1.1). Catalysed by aspartate aminotransferase, cytoplasmic: GOT1L1, GOT1; aspartate aminotransferase, mitochondrial: GOT2.
- L-Cystine => Thiocysteine. L-Cystine + H2O <=> Pyruvate + Ammonia + Thiocysteine (R02408, EC 4.4.1.13). Catalysed by kynurenine---oxoglutarate transaminase / cysteine-S-conjugate beta-lyase / glutamine---phenylpyruvate transaminase: KYAT1, KYAT3.
- O-Phospho-L-serine <=> 3-Phosphonooxypyruvate. O-Phospho-L-serine + 2-Oxoglutarate <=> 3-Phosphonooxypyruvate + L-Glutamate (R04173, EC 2.6.1.52). Catalysed by phosphoserine aminotransferase: PSAT1 (140911644).
- 3-Phosphonooxypyruvate <=> 3-Phospho-D-glycerate. 3-Phospho-D-glycerate + NAD+ <=> 3-Phosphonooxypyruvate + NADH + H+ (R01513, EC 1.1.1.95). Catalysed by D-3-phosphoglycerate dehydrogenase / 2-oxoglutarate reductase: PHGDH (140915837).
- (2R)-3-Sulfolactate <=> 3-Sulfopyruvate. (2R)-3-Sulfolactate + NAD+ <=> 3-Sulfopyruvate + NADH + H+ (R07136, EC 1.1.1.37). Catalysed by malate dehydrogenase: MDH1 (140909673); malate dehydrogenase: MDH2 (140899906).

This pathway is Cysteine and methionine metabolism - Lepidochelys kempii (Atlantic ridley).
KEGG pathway lkp00270
Class: Metabolism > Amino acid metabolism

Cysteine and methionine are sulfur-containing amino acids. Cysteine is synthesized from serine through different pathways in different organism groups. In bacteria and plants, cysteine is converted from serine (via acetylserine) by transfer of hydrogen sulfide. In animals, methionine-derived homocysteine is used as sulfur source and its condensation product with serine (cystathionine) is converted to cysteine. Cysteine is metabolized to pyruvate in multiple routes. Methionine is an essential amino acid, which animals cannot synthesize. In bacteria and plants, methionine is synthesized from aspartate. S-Adenosylmethionine (SAM), synthesized from methionine and ATP, is a methyl group donor in many important transfer reactions including DNA methylation for regulation of gene expression. SAM may also be used to regenerate methionine in the methionine salvage pathway.
